# Orai3
Organism: Rattus norvegicus (translated from human by orthology)
Identifier: A0A0H2UHQ7

Regulation collected from pathway and interaction resources:
Signalling regulators without a cited paper, each activates Orai3: Stim1 [KEGG-MEDICUS]
Binding partners, no direction known: Orai1 [DIP, HINT, IntAct, Lit-BM-17; PMID 19887627, 24954132]